L-citrulline biosynthesis

Organism: Anacardium occidentale
Source: CashewCyc enzyme list, placed on PMN pathways by enzyme name (computationally predicted pathway/genome database)

Identifier: CITRULBIO-PWY
Pathway class: L-citrulline Biosynthesis
Linked pathways: L-proline -> L-proline biosynthesis I; L-glutamine -> L-glutamine biosynthesis I
Evidence in the reference record: computational

Summary (from the reference record of this pathway):
General Information: L-citrulline is a non-standard amino acid that is not normally incorporated into proteins during protein synthesis. The name citrulline was coined in 1930 from Citrullus lanatus var lanatus, the Latin name of the watermelon, from which it was first isolated. Citrulline might be an import metabolite involved in the shuttling of nitrogen between the mitochondrion and chloroplast. The existence of an ornithine-citrulline shuttle has been speculated. This shuttle would allow the safe transport of the toxic metabolite ammonia in the form of amino acids. The ornithine-citrulline shuttle also provides a means for the transport of carbon dioxide from mitochondria to plastids [PMID 16143558]. L-ornithine is an important precursor in the biosynthesis of polyamines. Note on the pathway's relevance in Arabidopsis: To the best of our knowledge, the pathway presented here has not been confirmed although all the steps of which it is composed have enzymes associated to them (experimentally demonstrated or not). For this reason, we have kept this pathway in the database until further evidence proves or disprove its existence. In plants, the conversion of L-glutamate to L-glutamate-5-semialdehyde is catalyzed by a bifunctional enzyme, δ1-pyrroline-5-carboxylate synthetase, that has both γ-glutamyl kinase and γ-glutamyl phosphate reductase activities [PMID 9223347].

Reactions in order:
1. L-glutamine + H2O => L-glutamate + ammonia + H+ (EC 3.5.1.38, 3.5.1.2; GLUTAMIN-RXN)
   enzyme: glutaminase, encoded by Anaoc.0010s0873, Anaoc.0007s0086, Anaoc.0017s0798, Anaoc.0008s1591, Anaoc.1560s0003, Anaoc.0003s0422, Anaoc.0003s1360, Anaoc.0003s1361, Anaoc.0003s1358, Anaoc.0002s1355, Anaoc.0642s0016, Anaoc.0001s1147, Anaoc.0001s2510, Anaoc.0011s1464, Anaoc.0006s1251, Anaoc.0006s1512, Anaoc.0004s1187, Anaoc.0018s0032, Anaoc.0004s2085, Anaoc.0001s1256, Anaoc.0004s0554, Anaoc.0019s0247, Anaoc.0004s1188, Anaoc.0018s0124, Anaoc.0018s0549, Anaoc.0001s1264, Anaoc.0022s0114, Anaoc.0016s1465, Anaoc.0015s0065, Anaoc.0010s0861, Anaoc.0005s1069, Anaoc.0004s2081, Anaoc.0005s1265, Anaoc.0010s0071, Anaoc.0010s1059, Anaoc.0005s1266, Anaoc.0005s1312
2. L-glutamate + ATP => γ-L-glutamyl 5-phosphate + ADP (EC 2.7.2.11; GLUTKIN-RXN)
   enzyme: glutamate 5-kinase, encoded by Anaoc.0001s0313, Anaoc.0011s0777, Anaoc.0016s1120, Anaoc.0948s0006
3. γ-L-glutamyl 5-phosphate + NADPH + H+ => L-glutamate 5-semialdehyde + phosphate + NADP+ (EC 1.2.1.41; GLUTSEMIALDEHYDROG-RXN)
   enzyme: glutamate-5-semialdehyde dehydrogenase, encoded by Anaoc.0001s0313, Anaoc.0011s0777, Anaoc.0016s1120, Anaoc.0948s0006
4. an electron-transfer quinone + L-proline [in] => an electron-transfer quinol + H+ [in] + (S)-1-pyrroline-5-carboxylate [in] (EC 1.5.5.2; RXN-14903; location: inner membrane (sensu Gram-negative Bacteria))
   enzyme: proline dehydrogenase, encoded by Anaoc.0018s0816, Anaoc.0607s0008, Anaoc.0010s1543
5. H+ + H2O + (S)-1-pyrroline-5-carboxylate <=> L-glutamate 5-semialdehyde (SPONTPRO-RXN; spontaneous)
6. L-glutamate + L-glutamate 5-semialdehyde => L-ornithine + 2-oxoglutarate (EC 2.6.1.13; ORNITHINE-GLU-AMINOTRANSFERASE-RXN)
   enzyme: ornithine aminotransferase, encoded by Anaoc.0006s0010, Anaoc.0016s0613
   follows step 3
7. H2O + L-arginine => urea + L-ornithine (EC 3.5.3.1; ARGINASE-RXN)
   enzyme: arginase, encoded by Anaoc.0006s1935, Anaoc.1138s0002
8. L-ornithine + carbamoyl phosphate <=> H+ + L-citrulline + phosphate (EC 2.1.3.3; ORNCARBAMTRANSFER-RXN)
   enzyme: ornithine carbamoyltransferase, encoded by Anaoc.0009s0340, Anaoc.0009s0343, Anaoc.0012s0853
   follows step 6

Genes (51): Anaoc.0010s0873, Anaoc.0007s0086, Anaoc.0017s0798, Anaoc.0008s1591, Anaoc.1560s0003, Anaoc.0003s0422, Anaoc.0003s1360, Anaoc.0003s1361, Anaoc.0003s1358, Anaoc.0002s1355, Anaoc.0642s0016, Anaoc.0001s1147, Anaoc.0001s2510, Anaoc.0011s1464, Anaoc.0006s1251, Anaoc.0006s1512, Anaoc.0004s1187, Anaoc.0018s0032, Anaoc.0004s2085, Anaoc.0001s1256, Anaoc.0004s0554, Anaoc.0019s0247, Anaoc.0004s1188, Anaoc.0018s0124, Anaoc.0018s0549, Anaoc.0001s1264, Anaoc.0022s0114, Anaoc.0016s1465, Anaoc.0015s0065, Anaoc.0010s0861, Anaoc.0005s1069, Anaoc.0004s2081, Anaoc.0005s1265, Anaoc.0010s0071, Anaoc.0010s1059, Anaoc.0005s1266, Anaoc.0005s1312, Anaoc.0001s0313, Anaoc.0011s0777, Anaoc.0016s1120, Anaoc.0948s0006, Anaoc.0018s0816, Anaoc.0607s0008, Anaoc.0010s1543, Anaoc.0006s0010, Anaoc.0016s0613, Anaoc.0006s1935, Anaoc.1138s0002, Anaoc.0009s0340, Anaoc.0009s0343, Anaoc.0012s0853
